# Coenzyme metabolism > coenzyme A synthesis > phosphopantothenoylcysteine synthetase

Organism: Cyanidioschyzon merolae
Source: MapMan bin assignment (Mercator4 X4, Ensembl Plants 39)

Genes assigned to this bin (1):
- CYME_CMQ096C (phosphopantothenatecysteine ligase)

Identifier: 7.4.3
Parent bin: Coenzyme metabolism > coenzyme A synthesis
